Glutathione biosynthesis in Xylophilus ampelinus

Class: Sulfur metabolism. Proteins placed by automatic annotation (unreviewed entries).

Sub-pathway: glutathione from L-cysteine and L-glutamate
Step 1 of 2: glutamate--cysteine ligase (EC 6.3.2.2). Genes: gshA (DFQ15_12130, A0A318SEQ5)
  L-cysteine + L-glutamate + ATP = gamma-L-glutamyl-L-cysteine + ADP + phosphate + H(+) [RHEA:13285]
Step 2 of 2: glutathione synthase (EC 6.3.2.3). Genes: gshB (DFQ15_1221, A0A318SEG3)
  gamma-L-glutamyl-L-cysteine + glycine + ATP = glutathione + ADP + phosphate + H(+) [RHEA:13557]
